# A0A8I6GCP2
Organism: Rattus norvegicus (translated from human by orthology)
Evidence: text mining, prediction, high-throughput screens or automatic expansion of pathway diagrams; not curated as such by hand
Identifier: A0A8I6GCP2

Text-mined or predicted regulation:
Tp53 (Cellular tumor antigen p53) induces transcription of A0A8I6GCP2 [ExTRI, JASPAR, PAZAR, DoRothEA confidence C; PMID 16024788]
Transcription factors without a cited paper, each regulates transcription of A0A8I6GCP2: A0A8I6AE94, Hbp1 [ReMap, DoRothEA confidence D]; A6IXY6, Nrf1 [ENCODE-proximal]; Egr1, Fos, Foxa1, Foxp1, Gata3, Hnf4a, Mitf, Spi1, Tfap2c [PAZAR, DoRothEA confidence D]; Elk1 [HOCOMOCO, JASPAR, ReMap, DoRothEA confidence C]; Ets1 [HOCOMOCO, JASPAR, PAZAR, DoRothEA confidence C]